A KEGG organism pathway
Organism: Nitrosarchaeum sp. AC2 (Prokaryotes > Archaea > Nitrososphaerota > Nitrosarchaeum)
Genes are placed on KEGG's reference pathway by orthology. The organism may not use every step.

Reaction sequence 1 (genes listed for only part of it)
(1) CO2 + D-Ribulose 1,5-bisphosphate => 3-Phospho-D-glycerate. Reaction R00024. No gene is listed for this step.
(2) 3-Phospho-D-glycerate => 3-Phospho-D-glyceroyl phosphate. ATP + 3-Phospho-D-glycerate <=> ADP + 3-Phospho-D-glyceroyl phosphate (R01512, EC 2.7.2.3). Catalysed by phosphoglycerate kinase: pgk (DSQ20_02720).
(3) 3-Phospho-D-glyceroyl phosphate => D-Glyceraldehyde 3-phosphate. D-Glyceraldehyde 3-phosphate + Orthophosphate + NAD+ <=> 3-Phospho-D-glyceroyl phosphate + NADH + H+ (R01061, EC 1.2.1.59). Catalysed by glyceraldehyde-3-phosphate dehydrogenase (NAD(P)+) (phosphorylating): DSQ20_04935. Alternatively: D-Glyceraldehyde 3-phosphate + Orthophosphate + NADP+ <=> 3-Phospho-D-glyceroyl phosphate + NADPH + H+ (R01063, EC 1.2.1.59). Catalysed by glyceraldehyde-3-phosphate dehydrogenase (NAD(P)+) (phosphorylating): DSQ20_04935.
(4) D-Glyceraldehyde 3-phosphate <=> Glycerone phosphate (R01015, EC 5.3.1.1). Catalysed by triosephosphate isomerase (TIM): tpiA (DSQ20_06160).
(5) D-Glyceraldehyde 3-phosphate + Glycerone phosphate => D-Fructose 1,6-bisphosphate. Reaction R01068. No gene is listed for this step.
(6) D-Fructose 1,6-bisphosphate => D-Fructose 6-phosphate. Reaction R00762. No gene is listed for this step.
(7) D-Fructose 6-phosphate + D-Glyceraldehyde 3-phosphate <=> D-Erythrose 4-phosphate + D-Xylulose 5-phosphate (R01067, EC 2.2.1.1). Catalysed by transketolase: DSQ20_01745, DSQ20_01750.
(8) D-Erythrose 4-phosphate + Glycerone phosphate => Sedoheptulose 1,7-bisphosphate. Reaction R01829. No gene is listed for this step.
(9) From the product of step 7: D-Erythrose 4-phosphate + D-Fructose 6-phosphate => Sedoheptulose 7-phosphate + D-Glyceraldehyde 3-phosphate. Sedoheptulose 7-phosphate + D-Glyceraldehyde 3-phosphate <=> D-Erythrose 4-phosphate + D-Fructose 6-phosphate (R08575, EC 2.2.1.2). Catalysed by transaldolase: fsa (DSQ20_01755).
(10) From the product of step 8: Sedoheptulose 1,7-bisphosphate => Sedoheptulose 7-phosphate. Reaction R01845. No gene is listed for this step.
(11) Sedoheptulose 7-phosphate + D-Glyceraldehyde 3-phosphate <=> D-Ribose 5-phosphate + D-Xylulose 5-phosphate (R01641, EC 2.2.1.1). Catalysed by transketolase: DSQ20_01745, DSQ20_01750.
(12) D-Ribose 5-phosphate <=> D-Ribulose 5-phosphate (R01056, EC 5.3.1.6). Catalysed by ribose 5-phosphate isomerase A: DSQ20_01325.
(13) From the product of step 11: D-Xylulose 5-phosphate => D-Ribulose 5-phosphate. Reaction R01529. No gene is listed for this step.
(14) D-Ribulose 5-phosphate => D-Ribulose 1,5-bisphosphate. Reaction R01523. No gene is listed for this step.

Further reactions
* Oxaloacetate => (S)-Malate. (S)-Malate + NAD+ <=> Oxaloacetate + NADH + H+ (R00342, EC 1.1.1.37). Catalysed by malate dehydrogenase: DSQ20_10045.
* Pyruvate => Phosphoenolpyruvate. ATP + Pyruvate + Orthophosphate <=> AMP + Phosphoenolpyruvate + Diphosphate (R00206, EC 2.7.9.1). Catalysed by pyruvate, orthophosphate dikinase: DSQ20_06195.
* Oxaloacetate => Phosphoenolpyruvate. ATP + Oxaloacetate <=> ADP + Phosphoenolpyruvate + CO2 (R00341, EC 4.1.1.49). Catalysed by phosphoenolpyruvate carboxykinase (ATP): pckA (DSQ20_02195).

This pathway is Carbon fixation in photosynthetic organisms - Nitrosarchaeum sp. AC2.
KEGG pathway nic00710
Class: Metabolism > Energy metabolism
